A KEGG organism pathway
Organism: Panthera pardus (leopard) (Eukaryotes > Animals > Mammals > Carnivora)
The steps and any description are KEGG's general ones. This genome's genes are matched to them by orthology.

Interactions and regulation (reference wiring, genes placed by orthology):
DRD2/CNR1 activates GNAI2 group (GNAI2, GNAI1, GNAI3, GNAO1).
Calcium cation binds CALM2 group (CALM2, CALM3, CALML4, CALML6, CALM1, 109257442 [CALM], 109262226 [CALM], 109273783 [CALM], 109273784 [CALM], 109273854 [CALM]).
CALM2 group activates ADCY1 group (ADCY1, ADCY2, ADCY3, ADCY4, ADCY5, ADCY6, ADCY7, ADCY8, ADCY9).
ADCY1 group activates 3',5'-Cyclic AMP.
3',5'-Cyclic AMP activates RAPGEF3/RAPGEF4.
RAPGEF3/RAPGEF4 activates RAP1A/RAP1B/109259557 [RAP1B].
MRAS inhibits RAPGEF5.
RAPGEF5 activates RAP1A/RAP1B/109259557 [RAP1B].
GDP binds RAP1A/RAP1B/109259557 [RAP1B].
DOCK4 activates RAP1A/RAP1B/109259557 [RAP1B].
RAP1GAP activates RAP1A/RAP1B/109259557 [RAP1B].
RAP1A/RAP1B/109259557 [RAP1B] activates APBB1IP, ARAP3, the complex of SRC + FARP2, the complex of VAV2/VAV1/VAV3 + TIAM1, AFDN, KRIT1, RGS14, RASSF5, PRKD2/PRKD1/PRKD3, BRAF, MAP2K3/MAP2K6, PIK3CB group (PIK3CB, PIK3CD, PIK3CA, PIK3R2, PIK3R3, PIK3R1) and PLCE1.
RAP1A/RAP1B/109259557 [RAP1B] inhibits ID1 and RALGDS.
RALGDS activates RALA/RALB and RAC1/RAC2/RAC3.
ID1 inhibits THBS1.
ARAP3 activates RHOA.
RHOA activates ACTB/ACTG1.
APBB1IP activates TLN2/TLN1, PFN1 group (PFN1, PFN2, PFN3, PFN4) and VASP/ENAH/EVL.
TLN2/TLN1 activates ITGA2B.
VASP/ENAH/EVL activates ACTB/ACTG1.
PFN1 group activates ACTB/ACTG1.
The complex of SRC + FARP2 activates CDC42.
CDC42 activates ACTB/ACTG1 and the complex of PRKCZ/PRKCI + PARD6G/PARD6A/PARD6B + PARD3.
RASSF5 activates ITGAL group (ITGAL, ITGAM, ITGB2, ITGB1).
RGS14 activates ITGAL group.
KRIT1 activates CTNNB1.
CTNNB1 activates CDH1.
AFDN activates CTNND1.
AFDN inhibits SIPA1.
SIPA1 activates RAP1A/RAP1B/109259557 [RAP1B].
CTNND1 activates CDH1.
The complex of VAV2/VAV1/VAV3 + TIAM1 activates RAC1/RAC2/RAC3.
RAC1/RAC2/RAC3 activates the complex of PRKCZ/PRKCI + PARD6G/PARD6A/PARD6B + PARD3.
PIK3CB group activates AKT3/AKT2/AKT1.
MAP2K3/MAP2K6 activates MAPK11 group (MAPK11, MAPK12, MAPK14, MAPK13).
BRAF activates MAP2K1/MAP2K2.
MAP2K1/MAP2K2 activates MAPK1/MAPK3 by phosphorylation.
PRKD2/PRKD1/PRKD3 activates ITGAL group.
F2R group (F2R, F2RL3, P2RY1, LPAR1, LPAR2, LPAR3, LPAR4, LPAR5, ADORA2A, ADORA2B) activates 109253465 [GNAS]/109253466 [GNAS] and GNAQ.
GNAQ activates PLCB3 group (PLCB3, PLCB2, PLCB4, PLCB1).
PLCB3 group activates Diacylglycerol and Calcium cation.
Calcium cation activates RASGRP2.
RASGRP2 activates RAP1A/RAP1B/109259557 [RAP1B].
Diacylglycerol activates RASGRP3.
RASGRP3 activates RAP1A/RAP1B/109259557 [RAP1B].
109253465 [GNAS]/109253466 [GNAS] activates ADCY1 group.
SIPA1L1 activates RAP1A/RAP1B/109259557 [RAP1B].
SIPA1L2 activates RAP1A/RAP1B/109259557 [RAP1B].
EGF group (EGF, FGF1, FGF2, FGF4, FGF3, FGF22, FGF16, FGF7, FGF9, FGF18, FGF8, FGF10, FGF6, FGF5, FGF17, FGF20, FGF19, FGF21, FGF23, NGF, INS, IGF1, PDGFA, PDGFB, PDGFD, PDGFC, CSF1, KITLG, VEGFA, VEGFB, PGF, VEGFD, VEGFC, HGF, ANGPT1, ANGPT2, ANGPT4, EFNA3, EFNA1, EFNA4, EFNA2, EFNA5) activates EGFR group (EGFR, FGFR1, FGFR2, FGFR3, FGFR4, NGFR, INSR, IGF1R, PDGFRA, PDGFRB, CSF1R, KIT, FLT1, FLT4, KDR, MET, TEK, EPHA2).
EGFR group activates PLCB3 group and CRK/CRKL.
CRK/CRKL activates RAPGEF1.
RAPGEF1 activates RAP1A/RAP1B/109259557 [RAP1B].
CDH1 activates RAPGEF1.
BCAR1 activates CRK/CRKL.
CTNNB1 activates MAGI1/MAGI2/MAGI3.
MAGI1/MAGI2/MAGI3 activates RAPGEF2/RAPGEF6.
RAPGEF2/RAPGEF6 activates RAP1A/RAP1B/109259557 [RAP1B].
LAT activates the complex of LCP2 + FYB1 + SKAP1.
PLCG1 activates Diacylglycerol and Calcium cation.
Diacylglycerol activates PRKCA/PRKCB/PRKCG.
PRKCA/PRKCB/PRKCG activates PRKD2/PRKD1/PRKD3.
PRKD2/PRKD1/PRKD3 activates RAP1A/RAP1B/109259557 [RAP1B].
The complex of LCP2 + SKAP1 activates RAP1A/RAP1B/109259557 [RAP1B].
GTP binds RAP1A/RAP1B/109259557 [RAP1B].
HRAS group (HRAS, KRAS, NRAS, RRAS) activates BRAF, RAF1 and PLCE1.
HRAS group binds GTP.
RAF1 activates MAP2K1/MAP2K2.

Genes:
PIK3CB (109259912): phosphatidylinositol 4,5-bisphosphate 3-kinase catalytic subunit beta isoform [K00922; EC 2.7.1.153]
PIK3CD (109274075): phosphatidylinositol 4,5-bisphosphate 3-kinase catalytic subunit delta isoform isoform X1 [K00922; EC 2.7.1.153]
PIK3CA (109275159): phosphatidylinositol 4,5-bisphosphate 3-kinase catalytic subunit alpha isoform [K00922; EC 2.7.1.153]
PLCG1 (109272437): 1-phosphatidylinositol 4,5-bisphosphate phosphodiesterase gamma-1 isoform X1 [K01116; EC 3.1.4.11]
CTNNB1 (109248805): catenin beta-1 [K02105]
CALM2 (109246761): calmodulin [K02183]
CALM3 (109253192): calmodulin isoform X1 [K02183]
109257442: calmodulin-alpha-like [K02183]
109262226: calmodulin-like [K02183]
CALML4 (109262791): calmodulin-like protein 4 isoform X1 [K02183]
109273783: calmodulin-like protein 3 [K02183]
109273784: calmodulin-like [K02183]
109273854: calmodulin-like protein 6 [K02183]
CALML6 (109273951): calmodulin-like protein 6 isoform X1 [K02183]
CALM1 (109274449): calmodulin [K02183]
NGF (109272115): beta-nerve growth factor [K02582]
NGFR (109247323): tumor necrosis factor receptor superfamily member 16 [K02583]
PIK3R2 (109247606): phosphatidylinositol 3-kinase regulatory subunit beta [K02649]
PIK3R3 (109266953): phosphatidylinositol 3-kinase regulatory subunit gamma [K02649]
PIK3R1 (109275060): phosphatidylinositol 3-kinase regulatory subunit alpha isoform X1 [K02649]
PRKCA (109277056): protein kinase C alpha type isoform X1 [K02677; EC 2.7.11.13]
HRAS (109259759): GTPase HRas [K02833]
F2R (109274968): proteinase-activated receptor 1 isoform X1 [K03914]
DRD2 (109278635): D(2) dopamine receptor isoform X1 [K04145]
F2RL3 (109247554): proteinase-activated receptor 4 isoform X1 [K04236]
PARD3 (109276301): partitioning defective 3 homolog isoform X1 [K04237]
ADORA2A (109277439): adenosine receptor A2a isoform X1 [K04266]
ADORA2B (109245813): adenosine receptor A2b [K04267]
P2RY1 (109261403): P2Y purinoceptor 1 [K04270]
LPAR4 (109260287): lysophosphatidic acid receptor 4 [K04275]
CNR1 (109263390): cannabinoid receptor 1 [K04277]
LPAR1 (109269980): lysophosphatidic acid receptor 1 [K04289]
LPAR2 (109247675): lysophosphatidic acid receptor 2 [K04291]
LPAR3 (109246190): lysophosphatidic acid receptor 3 [K04294]
RAPGEF4 (109273039): rap guanine nucleotide exchange factor 4 isoform X1 [K04351]
RAP1A (109272045): ras-related protein Rap-1A isoform X1 [K04353]
EGF (109248153): pro-epidermal growth factor isoform X1 [K04357]
FGF4 (109247037): fibroblast growth factor 4 [K04358]
FGF3 (109247038): fibroblast growth factor 3 [K04358]
FGF22 (109257669): fibroblast growth factor 22 [K04358]
FGF16 (109258958): fibroblast growth factor 16 [K04358]
FGF7 (109263014): fibroblast growth factor 7 isoform X1 [K04358]
FGF9 (109266172): fibroblast growth factor 9 [K04358]
FGF18 (109267492): fibroblast growth factor 18 isoform X1 [K04358]
FGF8 (109273012): fibroblast growth factor 8 isoform X1 [K04358]
FGF10 (109275883): fibroblast growth factor 10 [K04358]
FGF6 (109276373): fibroblast growth factor 6 [K04358]
FGF5 (109277040): fibroblast growth factor 5 isoform X1 [K04358]
FGF17 (109277365): fibroblast growth factor 17 isoform X1 [K04358]
FGF20 (109277393): fibroblast growth factor 20 [K04358]
PDGFA (109251089): platelet-derived growth factor subunit A isoform X1 [K04359]
EGFR (109267979): epidermal growth factor receptor isoform X1 [K04361; EC 2.7.10.1]
FGFR1 (109262303): fibroblast growth factor receptor 1 isoform X1 [K04362; EC 2.7.10.1]
PDGFRA (109278988): platelet-derived growth factor receptor alpha [K04363; EC 2.7.10.1]
BRAF (109269114): serine/threonine-protein kinase B-raf isoform X1 [K04365; EC 2.7.11.1]
RAF1 (109257492): RAF proto-oncogene serine/threonine-protein kinase isoform X1 [K04366; EC 2.7.11.1]
MAP2K1 (109262816): dual specificity mitogen-activated protein kinase kinase 1 isoform X1 [K04368; EC 2.7.12.2]
MAP2K2 (109255967): dual specificity mitogen-activated protein kinase kinase 2 isoform X1 [K04369; EC 2.7.12.2]
MAPK1 (109259699): mitogen-activated protein kinase 1 [K04371; EC 2.7.11.24]
MAPK3 (109261343): mitogen-activated protein kinase 3 [K04371; EC 2.7.11.24]
RAC1 (109251192): ras-related C3 botulinum toxin substrate 1 isoform X1 [K04392]
CDC42 (109274276): cell division control protein 42 homolog [K04393]
MAP2K3 (109245742): dual specificity mitogen-activated protein kinase kinase 3 [K04432; EC 2.7.12.2]
MAP2K6 (109277026): dual specificity mitogen-activated protein kinase kinase 6 isoform X1 [K04433; EC 2.7.12.2]
CRK (109255155): adapter molecule crk isoform X1 [K04438]
CRKL (109259695): crk-like protein [K04438]
MAPK11 (109265257): LOW QUALITY PROTEIN: mitogen-activated protein kinase 11 [K04441; EC 2.7.11.24]
MAPK12 (109265767): mitogen-activated protein kinase 12 isoform X1 [K04441; EC 2.7.11.24]
MAPK14 (109271512): mitogen-activated protein kinase 14 isoform X1 [K04441; EC 2.7.11.24]
MAPK13 (109271515): mitogen-activated protein kinase 13 isoform X1 [K04441; EC 2.7.11.24]
AKT3 (109251379): RAC-gamma serine/threonine-protein kinase isoform X1 [K04456; EC 2.7.11.1]
AKT2 (109256570): RAC-beta serine/threonine-protein kinase [K04456; EC 2.7.11.1]
AKT1 (109257810): RAC-alpha serine/threonine-protein kinase isoform X1 [K04456; EC 2.7.11.1]
RHOA (109247805): transforming protein RhoA [K04513]
INS (109259395): insulin [K04526]
INSR (109254164): insulin receptor isoform X1 [K04527; EC 2.7.10.1]
GNAO1 (109270899): guanine nucleotide-binding protein G(o) subunit alpha isoform X1 [K04534]
GNAI2 (109247840): guanine nucleotide-binding protein G(i) subunit alpha-2 [K04630]
GNAI1 (109268145): guanine nucleotide-binding protein G(i) subunit alpha-1 [K04630]
GNAI3 (109272000): guanine nucleotide-binding protein G(k) subunit alpha [K04630]
109253465: guanine nucleotide-binding protein G(s) subunit alpha [K04632]
109253466: guanine nucleotide-binding protein G(s) subunit alpha [K04632]
GNAQ (109275364): guanine nucleotide-binding protein G(q) subunit alpha isoform X1 [K04634]
ID1 (109272594): DNA-binding protein inhibitor ID1 [K04680]
IGF1R (109273360): insulin-like growth factor 1 receptor [K05087; EC 2.7.10.1]
PDGFRB (109275948): platelet-derived growth factor receptor beta [K05089; EC 2.7.10.1]
CSF1R (109275945): macrophage colony-stimulating factor 1 receptor [K05090; EC 2.7.10.1]
KIT (109278960): mast/stem cell growth factor receptor Kit isoform X1 [K05091; EC 2.7.10.1]
FGFR2 (109272992): fibroblast growth factor receptor 2 isoform X1 [K05093; EC 2.7.10.1]
FGFR3 (109269781): fibroblast growth factor receptor 3 isoform X1 [K05094; EC 2.7.10.1]
FGFR4 (109267570): fibroblast growth factor receptor 4 isoform X1 [K05095; EC 2.7.10.1]
FLT1 (109266122): vascular endothelial growth factor receptor 1 isoform X1 [K05096; EC 2.7.10.1]
FLT4 (109278978): vascular endothelial growth factor receptor 3 isoform X1 [K05097; EC 2.7.10.1]
KDR (109278955): vascular endothelial growth factor receptor 2 [K05098; EC 2.7.10.1]
MET (109248389): hepatocyte growth factor receptor isoform X1 [K05099; EC 2.7.10.1]
EPHA2 (109274173): ephrin type-A receptor 2 [K05103; EC 2.7.10.1]
TEK (109252069): angiopoietin-1 receptor isoform X1 [K05121; EC 2.7.10.1]
GRIN1 (109260229): glutamate receptor ionotropic, NMDA 1 isoform X1 [K05208]
GRIN2A (109278305): glutamate receptor ionotropic, NMDA 2A [K05209]
GRIN2B (109268638): glutamate receptor ionotropic, NMDA 2B [K05210]
VEGFA (109271390): vascular endothelial growth factor A [K05448]
VEGFD (109248315): vascular endothelial growth factor D [K05449]
VEGFC (109257848): vascular endothelial growth factor C [K05449]
PDGFD (109257520): platelet-derived growth factor D [K05450]
PDGFC (109262483): platelet-derived growth factor C [K05450]
CSF1 (109272007): macrophage colony-stimulating factor 1 isoform X1 [K05453]
IGF1 (109265419): insulin-like growth factor I isoform X1 [K05459]
HGF (109268152): hepatocyte growth factor isoform X1 [K05460]
KITLG (109265299): kit ligand isoform X1 [K05461]
EFNA3 (109256191): ephrin-A3 [K05462]
EFNA1 (109256332): ephrin-A1 isoform X1 [K05462]
EFNA4 (109256354): ephrin-A4 isoform X1 [K05462]
EFNA2 (109257656): ephrin-A2 [K05462]
EFNA5 (109267627): ephrin-A5 isoform X1 [K05462]
ANGPT1 (109277940): angiopoietin-1 isoform X1 [K05465]
ANGPT2 (109254262): angiopoietin-2 isoform X1 [K05466]
ANGPT4 (109272630): angiopoietin-4 [K05467]
MAGI2 (109268159): membrane-associated guanylate kinase, WW and PDZ domain-containing protein 2 isoform X1 [K05629]
MAGI1 (109279049): membrane-associated guanylate kinase, WW and PDZ domain-containing protein 1 isoform X1 [K05631]
CDH1 (109270716): cadherin-1 [K05689]
CTNND1 (109246458): catenin (cadherin-associated protein), delta 1 [K05690]
ACTB (109251167): actin, cytoplasmic 1 [K05692]
ACTG1 (109276785): actin, cytoplasmic 2 [K05692]
AFDN (109245430): afadin isoform X1 [K05702]
SRC (109272472): proto-oncogene tyrosine-protein kinase Src isoform X1 [K05704; EC 2.7.10.2]
ITGAL (109259024): integrin alpha-L isoform X1 [K05718]
ITGB1 (109276308): integrin beta-1 isoform X1 [K05719]
BCAR1 (109245694): breast cancer anti-estrogen resistance protein 1 isoform X1 [K05726]
VAV2 (109258267): guanine nucleotide exchange factor VAV2 isoform X1 [K05730]
VAV1 (109261030): proto-oncogene vav isoform X1 [K05730]
VAV3 (109271959): guanine nucleotide exchange factor VAV3 isoform X1 [K05730]
TIAM1 (109249680): T-lymphoma invasion and metastasis-inducing protein 1 isoform X1 [K05731]
ENAH (109250166): protein enabled homolog [K05746]
PFN1 (109246017): profilin-1 [K05759]
PFN2 (109260946): profilin-2 isoform X1 [K05759]
PFN3 (109267585): profilin-3 [K05759]
PFN4 (109267673): profilin-4 isoform X1 [K05759]
PLCB3 (109246661): 1-phosphatidylinositol 4,5-bisphosphate phosphodiesterase beta-3 isoform X1 [K05858; EC 3.1.4.11]
PLCB2 (109263166): 1-phosphatidylinositol 4,5-bisphosphate phosphodiesterase beta-2 isoform X1 [K05858; EC 3.1.4.11]
PLCB4 (109274721): 1-phosphatidylinositol 4,5-bisphosphate phosphodiesterase beta-4 isoform X1 [K05858; EC 3.1.4.11]
PLCB1 (109274722): 1-phosphatidylinositol 4,5-bisphosphate phosphodiesterase beta-1 isoform X1 [K05858; EC 3.1.4.11]
PLCE1 (109264678): LOW QUALITY PROTEIN: 1-phosphatidylinositol 4,5-bisphosphate phosphodiesterase epsilon-1-like [K05860; EC 3.1.4.11]
PRKCI (109262118): protein kinase C iota type isoform X1 [K06069; EC 2.7.11.13]
PRKD2 (109253186): serine/threonine-protein kinase D2 isoform X1 [K06070; EC 2.7.11.13]
PRKD1 (109254277): serine/threonine-protein kinase D1 isoform X1 [K06070; EC 2.7.11.13]
PRKD3 (109265928): serine/threonine-protein kinase D3 [K06070; EC 2.7.11.13]
FARP2 (109264781): FERM, RhoGEF and pleckstrin domain protein 2 [K06082]
PARD6G (109251732): partitioning defective 6 homolog gamma [K06093]
PARD6A (109270759): partitioning defective 6 homolog alpha isoform X1 [K06093]
PARD6B (109272278): partitioning defective 6 homolog beta [K06093]
MAGI3 (109272078): membrane-associated guanylate kinase-related [K06112]
TLN2 (109262894): talin-2 [K06271]
TLN1 (109270161): talin-1 isoform X1 [K06271]
VASP (109253231): vasodilator-stimulated phosphoprotein isoform X1 [K06274]
RAPGEF1 (109249998): rap guanine nucleotide exchange factor 1 [K06277]
ITGAM (109259037): integrin alpha-M isoform X1 [K06461]
ITGB2 (109258109): integrin beta-2 [K06464]
ITGA2B (109258195): integrin alpha-IIb [K06476]
LCP2 (109267478): lymphocyte cytosolic protein 2 isoform X1 [K07361]
LAT (109256509): linker for activation of T-cells family member 1 isoform X1 [K07362]
KRAS (109268745): GTPase KRas isoform X1 [K07827]
NRAS (109272105): GTPase NRas [K07828]
RRAS (109252867): LOW QUALITY PROTEIN: ras-related protein R-Ras [K07829]
MRAS (109259803): ras-related protein M-Ras isoform X1 [K07831]
RALA (109268019): ras-related protein Ral-A [K07834]
RALB (109278771): ras-related protein Ral-B [K07835]
109259557: Ras-related protein Rap-1B [K07836]
RAP1B (109270479): ras-related protein Rap-1b [K07836]
RAC2 (109265228): ras-related C3 botulinum toxin substrate 2 [K07860]
RAC3 (109277132): ras-related C3 botulinum toxin substrate 3 [K07861]
SIPA1 (109246745): signal-induced proliferation-associated gene 1 [K08013]
RAPGEF3 (109249020): rap guanine nucleotide exchange factor 3 isoform X1 [K08014]
RASSF5 (109257718): Ras association domain-containing protein 5 [K08015]
RAPGEF2 (109262464): Rap guanine nucleotide exchange factor 2 [K08018]
RAPGEF5 (109263812): Rap guanine nucleotide exchange factor 5 [K08019]
RAPGEF6 (109250902): Rap guanine nucleotide exchange factor 6 [K08020]
ADCY1 (109267948): adenylate cyclase type 1 [K08041; EC 4.6.1.1]
ADCY2 (109267830): adenylate cyclase type 2 isoform X1 [K08042; EC 4.6.1.1]
ADCY3 (109267527): adenylate cyclase type 3 isoform X1 [K08043; EC 4.6.1.1]
ADCY4 (109254969): adenylate cyclase type 4 isoform X1 [K08044; EC 4.6.1.1]
ADCY5 (109266493): adenylate cyclase type 5 isoform X1 [K08045; EC 4.6.1.1]
ADCY6 (109249043): adenylate cyclase type 6 [K08046; EC 4.6.1.1]
ADCY7 (109270953): adenylate cyclase type 7 isoform X1 [K08047; EC 4.6.1.1]
ADCY8 (109273118): adenylate cyclase type 8 isoform X1 [K08048; EC 4.6.1.1]
ADCY9 (109278247): adenylate cyclase type 9 [K08049; EC 4.6.1.1]
LPAR5 (109276125): lysophosphatidic acid receptor 5 [K08390]
RALGDS (109249977): ral guanine nucleotide dissociation stimulator isoform X1 [K08732]
RASGRP2 (109246682): RAS guanyl-releasing protein 2 [K12361]
RASGRP3 (109266029): RAS guanyl-releasing protein 3 [K12362]
ARAP3 (109252207): arf-GAP with Rho-GAP domain, ANK repeat and PH domain-containing protein 3 isoform X1 [K12490]
THBS1 (109263182): thrombospondin-1 [K16857]
VEGFB (109246982): vascular endothelial growth factor B [K16858]
PGF (109253846): placenta growth factor isoform X1 [K16859]
PDGFB (109265580): platelet-derived growth factor subunit B isoform X1 [K17386]
DOCK4 (109248414): dedicator of cytokinesis protein 4 isoform X1 [K17697]
FYB1 (109275832): FYN binding protein [K17698]
SKAP1 (109247351): src kinase associated phosphoprotein 1 [K17699]
RAP1GAP (109274265): RAP1 GTPase activating protein 1 [K17700]
SIPA1L1 (109268220): signal-induced proliferation-associated 1 like protein 1 [K17701]
SIPA1L2 (109248916): signal-induced proliferation-associated 1 like protein 2 [K17702]
SIPA1L3 (109256590): signal-induced proliferation-associated 1 like protein 3 [K17703]
APBB1IP (109256871): amyloid beta A4 precursor protein-binding family B member 1-interacting protein [K17704]
KRIT1 (109263679): Krev interaction trapped protein 1 [K17705]
RGS14 (109267578): regulator of G-protein signaling 14 [K17706]
FGF1 (109252228): fibroblast growth factor 1 isoform X1 [K18496]
FGF2 (109246691): fibroblast growth factor 2 [K18497]
PRKCZ (109273956): protein kinase C zeta type isoform X1 [K18952; EC 2.7.11.13]
PRKCB (109255537): protein kinase C beta type isoform X1 [K19662; EC 2.7.11.13]
PRKCG (109259277): protein kinase C gamma type isoform X1 [K19663; EC 2.7.11.13]
FGF23 (109276197): fibroblast growth factor 23 [K22428]
FGF21 (109253108): fibroblast growth factor 21 [K22429]
FGF19 (109246904): fibroblast growth factor 19 [K22603]
EVL (109274393): Ena/VASP-like protein [K23487]

Name of this pathway: Rap1 signaling pathway - Panthera pardus (leopard)
KEGG pathway ppad04015
Class: Environmental Information Processing > Signal transduction

Rap1 is a small GTPase that controls diverse processes, such as cell adhesion, cell-cell junction formation and cell polarity. Like all G proteins, Rap1 cycles between an inactive GDP-bound and an active GTP-bound conformation. A variety of extracellular signals control this cycle through the regulation of several unique guanine nucleotide exchange factors (GEFs) and GTPase activating proteins (GAPs). Rap1 plays a dominant role in the control of cell-cell and cell-matrix interactions by regulating the function of integrins and other adhesion molecules in various cell types. Rap1 also regulates MAP kinase (MAPK) activity in a manner highly dependent on the context of cell types.
